Protein homeostasis > ubiquitin-proteasome system > ubiquitin-fold protein conjugation > SUMO conjugation (sumoylation) > SUMO activating E1 heterodimer > large component SAE2
Calamus simplicifolius, MapMan bin assignment (PLAZA 5.0)

Identifier: 19.2.2.2.2.2
Parent bin: Protein homeostasis > ubiquitin-proteasome system > ubiquitin-fold protein conjugation > SUMO conjugation (sumoylation) > SUMO activating E1 heterodimer

Genes assigned to this bin (12):
CALSI_Maker00008707, CALSI_Maker00008716, CALSI_Maker00018735, CALSI_Maker00019692, CALSI_Maker00019718, CALSI_Maker00022476, CALSI_Maker00022494, CALSI_Maker00029124, CALSI_Maker00033627, CALSI_Maker00034881, CALSI_Maker00040313, CALSI_Maker00042476
